MapMan bin: Cytoskeleton organisation > plastid movement > actin filament reorganisation factor (JAC1)
Species: Oryza sativa Kitaake
Database: MapMan bin assignment (PLAZA 5.0)
Identifier: 20.5.6
Parent bin: Cytoskeleton organisation > plastid movement

Genes assigned to this bin (1):
- OsKitaake03g075400
